A KEGG organism pathway
Organism: Typha angustifolia (narrow-leaf cattail) (Eukaryotes > Plants > Monocots > Cattail family)
Derived from the reference map by orthology, which does not show that the pathway is active here.
Only part of this genome's gene assignments is listed here.

Genes
  140764752: ubiquitin-ribosomal protein eS31z fusion protein-like [K02977]
  140770478: SKP1-like protein 1B [K03094]
  140772308: disease resistance protein RPS5-like [K03094]
  140764512: anaphase-promoting complex subunit 1 [K03348]
  140765383: anaphase-promoting complex subunit 2 [K03349]
  140766890: anaphase-promoting complex subunit 3 [K03350]
  140760184: anaphase-promoting complex subunit 4 [K03351]
  140763368: anaphase-promoting complex subunit 5 [K03352]
  140774972: anaphase-promoting complex subunit 6 [K03353]
  140776462: anaphase-promoting complex subunit 7 [K03354]
  140764471: anaphase-promoting complex subunit 8 [K03355]
  140769530: anaphase-promoting complex subunit 10 [K03357]
  140764938: anaphase-promoting complex subunit 11 [K03358]
  140765528: B-type cell cycle switch protein ccs52B-like [K03364]
  140765692: RING-box protein 1A [K03868; EC 2.3.2.32]
  140768233: RING-box protein 1A-like [K03868; EC 2.3.2.32]
  140779625: RING-box protein 1A-like [K03868; EC 2.3.2.32]
  140760064: cullin-3B-like [K03869]
  140778315: cullin-3B-like isoform X1 [K03869]
  140775795: uncharacterized protein [K03872]
  140776241: uncharacterized protein isoform X1 [K03873]
  140768293: F-box and leucine-rich repeat protein 1 (S-phase kinase-associated protein 2) [K03875]
  140765026: E3 ubiquitin-protein ligase SINAT5-like [K04506; EC 2.3.2.27]
  140778258: ubiquitin-conjugating enzyme E2 34-like [K04554; EC 2.3.2.23]
  140768580: ubiquitin-conjugating enzyme (huntingtin interacting protein 2) [K04649; EC 2.3.2.23]
  140768095: E3 SUMO-protein ligase PIAS1 [K04706; EC 2.3.2.-]
  140769995: ubiquitin-conjugating enzyme E2-17 kDa-like [K06689; EC 2.3.2.23]
  140776708: ubiquitin-conjugating enzyme E2 8-like [K06689; EC 2.3.2.23]
  140776775: DNA damage-binding protein 2 isoform X1 [K10140]
  140769347: WD repeat-containing protein ATCSA-1 [K10570]
  140770842: de-etiolated-1 [K10571]
  140759468: ubiquitin-conjugating enzyme E2 2 [K10573; EC 2.3.2.23]
  140763722: ubiquitin-conjugating enzyme E2 2-like [K10573; EC 2.3.2.23]
  140763805: ubiquitin-conjugating enzyme E2 2-like [K10573; EC 2.3.2.23]
  140764806: ubiquitin-conjugating enzyme E2 2 [K10573; EC 2.3.2.23]
  140776500: ubiquitin-conjugating enzyme E2 13-like [K10575; EC 2.3.2.23]
  140771363: NEDD8-conjugating enzyme Ubc12-like [K10579; EC 2.3.2.34]
  140762685: ubiquitin-conjugating enzyme E2 36 [K10580; EC 2.3.2.23]
  140773571: ubiquitin-conjugating enzyme E2 36-like [K10580; EC 2.3.2.23]
  140762355: ubiquitin-protein ligase E3 B [K10588; EC 2.3.2.26]
  140761713: ubiquitin-protein ligase E3 C [K10589; EC 2.3.2.26]
  140773502: ubiquitin conjugation factor E4 B [K10597; EC 2.3.2.27]
  140778881: peptidyl-prolyl cis-trans isomerase-like 2 [K10598; EC 5.2.1.8]
  140767442: pre-mRNA-processing factor 19 isoform X1 [K10599; EC 2.3.2.27]
  140779492: E3 ubiquitin-protein ligase synoviolin [K10601; EC 2.3.2.27]
  140758956: cullin-4 [K10609]
  140771808: DNA damage-binding protein 1 [K10610]
  140780140: ubiquitin-like 1-activating enzyme E1 A [K10684; EC 6.2.1.45]
  140765559: NEDD8-activating enzyme E1 [K10686; EC 6.2.1.64]
  140758905: probable ubiquitin-conjugating enzyme E2 16 [K10688; EC 2.3.2.23, 2.3.2.25]
  140778673: anaphase-promoting complex subunit 13 [K12456]
  140763070: ubiquitin-conjugating enzyme E2 E [K20217; EC 2.3.2.23]

This pathway is Ubiquitin mediated proteolysis - Typha angustifolia (narrow-leaf cattail).
KEGG pathway tang04120
Class: Genetic Information Processing > Folding, sorting and degradation
